Organism: Aquilegia oxysepala
Source: MapMan bin assignment (PLAZA 5.0)

Genes assigned to this bin (2):
- Aqoxy4G02267
- Aqoxy7G02327

MapMan bin: Cytoskeleton organisation > nuclear dynamics > nuclear movement > SUN-WIP cytoskeleton-nucleoskeleton-linker complex > outer nuclear envelope component WIP
Identifier: 20.4.2.1.2
Parent bin: Cytoskeleton organisation > nuclear dynamics > nuclear movement > SUN-WIP cytoskeleton-nucleoskeleton-linker complex
